Galactose metabolism - Shewanella xiamenensis
KEGG pathway sxm00052
Organism: Shewanella xiamenensis (Prokaryotes > Bacteria > other Gammaproteobacteria > Shewanella)
Projected from a reference pathway through KEGG orthologs, so not all of it need apply to this organism.
Class: Metabolism > Carbohydrate metabolism

Galactose degradation, Leloir pathway, galactose => alpha-D-glucose-1P (module M00632, partly present)
1. D-Galactose <=> alpha-D-Galactose (R10619, EC 5.1.3.3). Catalysed by aldose 1-epimerase: MKD32_10065, MKD32_17800.
2. alpha-D-Galactose => alpha-D-Galactose 1-phosphate. ATP + alpha-D-Galactose <=> ADP + alpha-D-Galactose 1-phosphate (R01092, EC 2.7.1.6). Catalysed by galactokinase: galK (MKD32_17795).
3. alpha-D-Galactose 1-phosphate + UDP-glucose <=> UDP-alpha-D-galactose + D-Glucose 1-phosphate. Reaction R00955. No gene is listed for this step.
4. UDP-alpha-D-galactose <=> UDP-glucose. UDP-glucose <=> UDP-alpha-D-galactose (R00291, EC 5.1.3.2). Catalysed by UDP-glucose 4-epimerase: galE (MKD32_13560).

Further reactions
- D-Galactose <=> D-Tagatose (R13545, EC 5.3.1.4). Catalysed by L-arabinose isomerase: araA (MKD32_10030).
- Sucrose => D-Glucose + D-Fructose. Sucrose + H2O <=> D-Fructose + D-Glucose (R00801, EC 3.2.1.20). Catalysed by alpha-glucosidase: MKD32_08905, MKD32_09645.
- D-Glucose 1-phosphate <=> UDP-glucose. UTP + D-Glucose 1-phosphate <=> Diphosphate + UDP-glucose (R00289, EC 2.7.7.9). Catalysed by UTP--glucose-1-phosphate uridylyltransferase: galU (MKD32_13555).
- D-Glucose 1-phosphate <=> alpha-D-Glucose 6-phosphate (R00959, EC 5.4.2.2). Catalysed by phosphoglucomutase: pgm (MKD32_10435).

Compounds on the reference map, across all species
UDP-glucose; D-Glucose; UDP-alpha-D-galactose; D-Fructose 6-phosphate; Sucrose; D-Fructose; D-Glucose 1-phosphate; Glycerone phosphate; Glycerol; D-Glyceraldehyde 3-phosphate; D-Galactose; myo-Inositol; D-Mannose; Lactose; alpha-D-Glucose; alpha-D-Galactose 1-phosphate; Raffinose; D-Glyceraldehyde; alpha-D-Glucose 6-phosphate; D-Sorbitol; D-Tagatose; D-Galactonate; alpha-D-Galactose; D-Tagatose 6-phosphate; D-Galactose 6-phosphate; N-Acetyl-D-galactosamine; 2-Dehydro-3-deoxy-D-galactonate; alpha-D-Galactosyl-(1->3)-1D-myo-inositol; 2-Dehydro-3-deoxy-6-phospho-D-galactonate; Stachyose; Galactitol; D-Galactosamine; D-Galactono-1,5-lactone; D-Galactono-1,4-lactone; UDP-alpha-D-galactofuranose; D-Tagatose 1,6-bisphosphate; Lactose 6'-phosphate; Melibiitol; Epimelibiose; 3-beta-D-Galactosyl-sn-glycerol; Melibiose; D-Gal alpha 1->6D-Gal alpha 1->6D-Glucose; Galactan; Galactitol 1-phosphate; N-Acetyl-D-galactosamine 6-phosphate; D-Galactosamine 6-phosphate

Related pathways
- Glycolysis / Gluconeogenesis; Pentose phosphate pathway; Pentose and glucuronate interconversions; Fructose and mannose metabolism; Amino sugar and nucleotide sugar metabolism
